Phytohormone action > gibberellin > biosynthesis > ent-kaurene synthase
Lotus japonicus, MapMan bin assignment (MapMan store resource 543)

Identifier: 11.6.1.2
Parent bin: Phytohormone action > gibberellin > biosynthesis

Genes assigned to this bin (2):
- lotjagi3g1v0133000
- lotjagi3g1v0132900
